# Other glycan degradation - Kibdelosporangium phytohabitans
KEGG pathway kphy00511
Organism: Kibdelosporangium phytohabitans (Prokaryotes > Bacteria > Actinomycetota > Kibdelosporangium)
Projected from a reference pathway through KEGG orthologs, so not all of it need apply to this organism.
Class: Metabolism > Glycan biosynthesis and metabolism

[Genes]
  AOZ06_19375: hypothetical protein [K01186; EC 3.2.1.18]
  AOZ06_35070: hypothetical protein [K01186; EC 3.2.1.18]
  AOZ06_34110: beta-galactosidase [K01190; EC 3.2.1.23]
  AOZ06_05695: beta-N-acetylhexosaminidase [K12373; EC 3.2.1.52]
  AOZ06_39880: hypothetical protein [K12373; EC 3.2.1.52]
  AOZ06_40605: beta-N-acetylhexosaminidase [K12373; EC 3.2.1.52]
  AOZ06_45710: beta-N-acetylhexosaminidase [K12373; EC 3.2.1.52]
  AOZ06_33340: alpha-mannosidase [K01191; EC 3.2.1.24]
  AOZ06_17340: hypothetical protein [K01201; EC 3.2.1.45]
